Alginate biosynthesis in Kutzneria viridogrisea DSM 43870

Class: Glycan biosynthesis. Proteins placed by automatic annotation (unreviewed entries).

Other members. Genes: KALB_68 (W5VYD0)
